Organism: Hymenobacter edaphi. Proteins placed by automatic annotation (unreviewed entries).

Sub-pathway: IMP from 5-formamido-1-(5-phospho-D-ribosyl)imidazole-4-carboxamide
Step 1 of 1: IMP cyclohydrolase (EC 3.5.4.10); phosphoribosylaminoimidazolecarboxamide formyltransferase (EC 2.1.2.3). Genes: purH (DLM85_24025, A0A328B5T4)
  IMP + H2O = 5-formamido-1-(5-phospho-D-ribosyl)imidazole-4-carboxamide [RHEA:18445]
  (6R)-10-formyltetrahydrofolate + 5-amino-1-(5-phospho-beta-D-ribosyl)imidazole-4-carboxamide = 5-formamido-1-(5-phospho-D-ribosyl)imidazole-4-carboxamide + (6S)-5,6,7,8-tetrahydrofolate [RHEA:22192]

Sub-pathway: N(1)-(5-phospho-D-ribosyl)glycinamide from 5-phospho-alpha-D-ribose 1-diphosphate
Step 1 of 2: amidophosphoribosyltransferase (EC 2.4.2.14). Genes: purF (DLM85_09395, A0A328BNG6)
  5-phospho-beta-D-ribosylamine + L-glutamate + diphosphate = 5-phospho-alpha-D-ribose 1-diphosphate + L-glutamine + H2O [RHEA:14905]
Step 2 of 2: phosphoribosylamine--glycine ligase (EC 6.3.4.13). Genes: purD (DLM85_09385, A0A328BTS6)
  5-phospho-beta-D-ribosylamine + glycine + ATP = N(1)-(5-phospho-beta-D-ribosyl)glycinamide + ADP + phosphate + H(+) [RHEA:17453]

Sub-pathway: N(2)-formyl-N(1)-(5-phospho-D-ribosyl)glycinamide from N(1)-(5-phospho-D-ribosyl)glycinamide (10-formyl THF route)
Step 1 of 1: phosphoribosylglycinamide formyltransferase 1 (EC 2.1.2.2). Genes: purN (DLM85_09390, A0A328BQM7)
  N(1)-(5-phospho-beta-D-ribosyl)glycinamide + (6R)-10-formyltetrahydrofolate = N(2)-formyl-N(1)-(5-phospho-beta-D-ribosyl)glycinamide + (6S)-5,6,7,8-tetrahydrofolate + H(+) [RHEA:15053]

Sub-pathway: 5-amino-1-(5-phospho-D-ribosyl)imidazole from N(2)-formyl-N(1)-(5-phospho-D-ribosyl)glycinamide
Step 1 of 2: phosphoribosylformylglycinamidine synthase (EC 6.3.5.3). Genes: purL (DLM85_09360, A0A328BNQ3)
  N(2)-formyl-N(1)-(5-phospho-beta-D-ribosyl)glycinamide + L-glutamine + ATP + H2O = 2-formamido-N(1)-(5-O-phospho-beta-D-ribosyl)acetamidine + L-glutamate + ADP + phosphate + H(+) [RHEA:17129]
Step 2 of 2: phosphoribosylformylglycinamidine cyclo-ligase (EC 6.3.3.1). Genes: DLM85_09400 (A0A328BQG0)
  2-formamido-N(1)-(5-O-phospho-beta-D-ribosyl)acetamidine + ATP = 5-amino-1-(5-phospho-beta-D-ribosyl)imidazole + ADP + phosphate + H(+) [RHEA:23032]

Sub-pathway: 5-amino-1-(5-phospho-D-ribosyl)imidazole-4-carboxylate from 5-amino-1-(5-phospho-D-ribosyl)imidazole (N5-CAIR route)
Step 1 of 2: 5-(carboxyamino)imidazole ribonucleotide synthase (EC 6.3.4.18). Genes: purK (DLM85_00065, A0A328BUG9)
  5-amino-1-(5-phospho-beta-D-ribosyl)imidazole + hydrogencarbonate + ATP = 5-carboxyamino-1-(5-phospho-D-ribosyl)imidazole + ADP + phosphate + 2 H(+) [RHEA:19317]
Step 2 of 2: 5-(carboxyamino)imidazole ribonucleotide mutase (EC 5.4.99.18). Genes: purE (DLM85_14930, A0A328BGG7), purE (DLM85_00070, A0A328BW45)
  5-carboxyamino-1-(5-phospho-D-ribosyl)imidazole + H(+) = 5-amino-1-(5-phospho-D-ribosyl)imidazole-4-carboxylate [RHEA:13193]

Sub-pathway: 5-amino-1-(5-phospho-D-ribosyl)imidazole-4-carboxamide from 5-amino-1-(5-phospho-D-ribosyl)imidazole-4-carboxylate
Step 1 of 2: phosphoribosylaminoimidazolesuccinocarboxamide synthase (EC 6.3.2.6). Genes: purC (DLM85_09370, A0A328BP38)
  5-amino-1-(5-phospho-D-ribosyl)imidazole-4-carboxylate + L-aspartate + ATP = (2S)-2-[5-amino-1-(5-phospho-beta-D-ribosyl)imidazole-4-carboxamido]succinate + ADP + phosphate + 2 H(+) [RHEA:22628]
Step 2 of 2: adenylosuccinate lyase (EC 4.3.2.2). Genes: DLM85_22485 (A0A328BAR7)
  (2S)-2-[5-amino-1-(5-phospho-beta-D-ribosyl)imidazole-4-carboxamido]succinate = 5-amino-1-(5-phospho-beta-D-ribosyl)imidazole-4-carboxamide + fumarate [RHEA:23920]
  N(6)-(1,2-dicarboxyethyl)-AMP = fumarate + AMP [RHEA:16853]

Sub-pathway: formate from 10-formyl-5,6,7,8-tetrahydrofolate
Step 1 of 1: formyltetrahydrofolate deformylase (EC 3.5.1.10). Genes: purU (DLM85_06975, A0A328BXI0)
  (6R)-10-formyltetrahydrofolate + H2O = (6S)-5,6,7,8-tetrahydrofolate + formate + H(+) [RHEA:19833]

Pathway: IMP biosynthesis via de novo pathway (purine metabolism) in Hymenobacter edaphi.
